Cell cycle organisation > mitosis and meiosis > meiotic recombination > meiotic crossover > RTR Holliday junction dissolution complex
Salvia bowleyana, MapMan bin assignment (PLAZA 5.0)

Identifier: 13.3.5.5.3
Parent bin: Cell cycle organisation > mitosis and meiosis > meiotic recombination > meiotic crossover
Child terms with annotated genes: Cell cycle organisation > mitosis and meiosis > meiotic recombination > meiotic crossover > RTR Holliday junction dissolution complex > non-catalytic component RMI1 (1); Cell cycle organisation > mitosis and meiosis > meiotic recombination > meiotic crossover > RTR Holliday junction dissolution complex > non-catalytic accessory component RMI2 (1)

Cell cycle organisation > mitosis and meiosis > meiotic recombination > meiotic crossover > RTR Holliday junction dissolution complex > non-catalytic component RMI1 (1):
SalBow5G0795

Cell cycle organisation > mitosis and meiosis > meiotic recombination > meiotic crossover > RTR Holliday junction dissolution complex > non-catalytic accessory component RMI2 (1):
SalBow3G1176
